7,8-dihydroneopterin triphosphate biosynthesis in Micromonospora taraxaci

Class: Cofactor biosynthesis. Proteins placed by automatic annotation (unreviewed entries).

Sub-pathway: 7,8-dihydroneopterin triphosphate from GTP
Step 1 of 1: GTP cyclohydrolase I (EC 3.5.4.16). Genes: folE (FHU34_11604, A0A561VUK0)
  GTP + H2O = 7,8-dihydroneopterin 3'-triphosphate + formate + H(+) [RHEA:17473]
